Pathway: Phosphotransferase system (PTS) - Serpentinimonas maccroryi
KEGG pathway cbab02060
Organism: Serpentinimonas maccroryi (Prokaryotes > Bacteria > Betaproteobacteria > Serpentinimonas)
Projected from a reference pathway through KEGG orthologs, so not all of it need apply to this organism.
Class: Environmental Information Processing > Membrane transport

[Interactions and regulation (reference wiring, genes placed by orthology)]
  SMCB_2122 [ptsI] activates SMCB_2123 [ptsH] by phosphorylation.
  SMCB_2123 [ptsH] activates SMCB_2124 [manXa] by phosphorylation.
  SMCB_2124 [manXa] is linked to D-Mannose 6-phosphate (relation type not given).
  D-Mannose is linked to SMCB_2124 [manXa] (relation type not given).
  Nitrogen is linked to SMCB_2305 [ptsN] (relation type not given).

[Genes]
  SMCB_2122: phosphoenolpyruvate-protein kinase [K08483; EC 2.7.3.9]
  SMCB_2123: phosphotransferase system, HPr-related protein [K02784]
  SMCB_2124: phosphotransferase system, mannose/fructose-specific component IIA [K02793; EC 2.7.1.191]
  SMCB_2305: phosphotransferase system mannitol/fructose-specific IIA domain Ntr-type component [K02806; EC 2.7.1.-]
